A KEGG organism pathway
Organism: Lentilactobacillus hilgardii (Prokaryotes > Bacteria > Bacilli > Lentilactobacillus)
Genes are placed on KEGG's reference pathway by orthology. The organism may not use every step.

Reactions:
* L-Leucine <=> 4-Methyl-2-oxopentanoate. L-Leucine + 2-Oxoglutarate <=> 4-Methyl-2-oxopentanoate + L-Glutamate (R01090, EC 2.6.1.42). Catalysed by branched-chain amino acid aminotransferase: ilvE_1 (G8J22_00969), ilvE_2 (G8J22_00970).
* Enzyme N6-(dihydrolipoyl)lysine => Enzyme N6-(lipoyl)lysine. Enzyme N6-(dihydrolipoyl)lysine + NAD+ <=> Enzyme N6-(lipoyl)lysine + NADH + H+ (R07618, EC 1.8.1.4). Catalysed by dihydrolipoyl dehydrogenase: pdhD (G8J22_01000).
* (2S,3S)-3-Hydroxy-2-methylbutanoyl-CoA <=> 2-Methylacetoacetyl-CoA. (2S,3S)-3-Hydroxy-2-methylbutanoyl-CoA + NAD+ <=> 2-Methylacetoacetyl-CoA + NADH + H+ (R04203, EC 1.1.1.35). Catalysed by 3-hydroxyacyl-CoA dehydrogenase: G8J22_02723.
* Acetyl-CoA <=> Acetoacetyl-CoA. 2 Acetyl-CoA <=> CoA + Acetoacetyl-CoA (R00238, EC 2.3.1.9). Catalysed by acetyl-CoA C-acetyltransferase: thlA (G8J22_02542).
* Acetyl-CoA + Acetoacetyl-CoA => (S)-3-Hydroxy-3-methylglutaryl-CoA. (S)-3-Hydroxy-3-methylglutaryl-CoA + CoA <=> Acetyl-CoA + H2O + Acetoacetyl-CoA (R01978, EC 2.3.3.10). Catalysed by hydroxymethylglutaryl-CoA synthase: mvaS (G8J22_01246).
* (S)-3-Hydroxyisobutyrate <=> (S)-Methylmalonate semialdehyde. (S)-3-Hydroxyisobutyrate + NAD+ <=> (S)-Methylmalonate semialdehyde + NADH + H+ (R05066, EC 1.1.1.31). Catalysed by 3-hydroxyisobutyrate dehydrogenase: glxR (G8J22_00897).
* L-Valine <=> 3-Methyl-2-oxobutanoic acid. L-Valine + 2-Oxoglutarate <=> 3-Methyl-2-oxobutanoic acid + L-Glutamate (R01214, EC 2.6.1.42). Catalysed by branched-chain amino acid aminotransferase: ilvE_1, ilvE_2.
* L-Isoleucine <=> (S)-3-Methyl-2-oxopentanoic acid. L-Isoleucine + 2-Oxoglutarate <=> (S)-3-Methyl-2-oxopentanoic acid + L-Glutamate (R02199, EC 2.6.1.42). Catalysed by branched-chain amino acid aminotransferase: ilvE_1, ilvE_2.

This pathway is Valine, leucine and isoleucine degradation - Lentilactobacillus hilgardii.
KEGG pathway lhil00280
Class: Metabolism > Amino acid metabolism
